Pentose phosphate pathway in Brachyspira aalborgi PC390II
Subsystem of AGORA2 Brachyspira aalborgi PC390II, a genome-scale metabolic model of Brachyspira aalborgi PC390II, version 2.01. It holds 15 reactions and 14 genes.

1. Deoxyribokinase (DRBK), EC 2.7.1.15
   ATP + 2-deoxy-D-ribose -> 2-deoxy-D-ribose 5-phosphate(2-) + ADP + H+  (cytosol)
   Genes: Brachyspira_aalborgi_PC390II__.RAST.CDS.1137

2. 2-Deoxy-D-ribose-5-phosphate acetaldehyde-lyase (DRPAr), EC 4.1.2.4
   2-deoxy-D-ribose 5-phosphate(2-) <-> Acetaldehyde + Glyceraldehyde 3-phosphate  (cytosol)
   Genes: Brachyspira_aalborgi_PC390II__.RAST.CDS.1036

3. 2-dehydro-3-deoxy-D-gluconate-6-phosphate (EDA_R), EC 4.1.2.14
   2-Dehydro-3-deoxy-D-gluconate 6-phosphate <-> Glyceraldehyde 3-phosphate + Pyruvate  (cytosol)
   Genes: Brachyspira_aalborgi_PC390II__.RAST.CDS.230 and Brachyspira_aalborgi_PC390II__.RAST.CDS.230

4. Transaldolase (TALA), EC 2.2.1.2
   Glyceraldehyde 3-phosphate + Sedoheptulose 7-phosphate <-> D-Erythrose 4-phosphate + D-Fructose 6-phosphate  (cytosol)
   Genes: Brachyspira_aalborgi_PC390II__.RAST.CDS.1683

5. Sedoheptulose 1,7-bisphosphate D-glyceraldehyde-3-phosphate-lyase (FBA3), EC 4.1.2.13
   Sedoheptulose 1,7-bisphosphate <-> Dihydroxyacetone phosphate + D-Erythrose 4-phosphate  (cytosol)
   Genes: Brachyspira_aalborgi_PC390II__.RAST.CDS.1538 or Brachyspira_aalborgi_PC390II__.RAST.CDS.1106

6. Transketolase (TKT2), EC 2.2.1.1
   D-Erythrose 4-phosphate + D-xylulose 5-phosphate(2-) <-> D-Fructose 6-phosphate + Glyceraldehyde 3-phosphate  (cytosol)
   Genes: Brachyspira_aalborgi_PC390II__.RAST.CDS.1073 or Brachyspira_aalborgi_PC390II__.RAST.CDS.1072

7. Transketolase (TKT1), EC 2.2.1.1
   alpha-D-Ribose 5-phosphate + D-xylulose 5-phosphate(2-) <-> Glyceraldehyde 3-phosphate + Sedoheptulose 7-phosphate  (cytosol)
   Genes: Brachyspira_aalborgi_PC390II__.RAST.CDS.1073 or Brachyspira_aalborgi_PC390II__.RAST.CDS.1072

8. ATPSedoheptulose 7-phosphate 1-phosphotransferase (PFK_3), EC 2.7.1.11
   ATP + Sedoheptulose 7-phosphate -> ADP + H+ + Sedoheptulose 1,7-bisphosphate  (cytosol)
   Genes: Brachyspira_aalborgi_PC390II__.RAST.CDS.2413

9. 2-Deoxy-D-Ribose 1-Phosphate 1, 5-Phosphomutase Ec:5.4.2.7 (r0570)
   2-Deoxy-D-ribose 1-phosphate <-> 2-deoxy-D-ribose 5-phosphate(2-)  (cytosol)
   Genes: Brachyspira_aalborgi_PC390II__.RAST.CDS.1343

10. Phosphopentomutase (PPM), EC 5.4.2.-, 5.4.2.2, 5.4.2.7
   alpha-D-Ribose 1-phosphate <-> alpha-D-Ribose 5-phosphate  (cytosol)
   Genes: Brachyspira_aalborgi_PC390II__.RAST.CDS.1343

11. Phosphoribosylpyrophosphate Synthetase (PRPPS), EC 2.7.6.1
   ATP + alpha-D-Ribose 5-phosphate <-> AMP + H+ + 5-Phospho-alpha-D-ribose 1-diphosphate  (cytosol)
   Genes: Brachyspira_aalborgi_PC390II__.RAST.CDS.1328

12. Ribose-5-Phosphate Isomerase (RPI), EC 5.3.1.6
   alpha-D-Ribose 5-phosphate <-> D-ribulose 5-phosphate(2-)  (cytosol)
   Genes: Brachyspira_aalborgi_PC390II__.RAST.CDS.2442

13. Ribulose 5-Phosphate 3-Epimerase (RPE), EC 5.1.3.1
   D-ribulose 5-phosphate(2-) <-> D-xylulose 5-phosphate(2-)  (cytosol)
   Genes: Brachyspira_aalborgi_PC390II__.RAST.CDS.2427

14. Ribokinase (RBK), EC 2.7.1.15
   ATP + D-ribose -> ADP + H+ + alpha-D-Ribose 5-phosphate  (cytosol)
   Genes: Brachyspira_aalborgi_PC390II__.RAST.CDS.1137

15. D-Ribulokinase (RBK_D), EC 2.7.1.47
   ATP + D-ribulose -> ADP + H+ + D-ribulose 5-phosphate(2-)  (cytosol)
   Genes: Brachyspira_aalborgi_PC390II__.RAST.CDS.1100

Genes: Brachyspira_aalborgi_PC390II__.RAST.CDS.1137, Brachyspira_aalborgi_PC390II__.RAST.CDS.1036, Brachyspira_aalborgi_PC390II__.RAST.CDS.230, Brachyspira_aalborgi_PC390II__.RAST.CDS.1538, Brachyspira_aalborgi_PC390II__.RAST.CDS.1106, Brachyspira_aalborgi_PC390II__.RAST.CDS.2413, Brachyspira_aalborgi_PC390II__.RAST.CDS.1343, Brachyspira_aalborgi_PC390II__.RAST.CDS.1328, Brachyspira_aalborgi_PC390II__.RAST.CDS.1100, Brachyspira_aalborgi_PC390II__.RAST.CDS.2427, Brachyspira_aalborgi_PC390II__.RAST.CDS.2442, Brachyspira_aalborgi_PC390II__.RAST.CDS.1683, Brachyspira_aalborgi_PC390II__.RAST.CDS.1073, Brachyspira_aalborgi_PC390II__.RAST.CDS.1072